Organism: Aspergillus rambellii. Proteins placed by automatic annotation (unreviewed entries).

Sub-pathway: chorismate from D-erythrose 4-phosphate and phosphoenolpyruvate
Step 1 of 7: 3-deoxy-7-phosphoheptulonate synthase (EC 2.5.1.54). Genes: ARAM_007788 (A0A0F8V4V6), ARAM_001126 (A0A0F8XU17)
  D-erythrose 4-phosphate + phosphoenolpyruvate + H2O = 7-phospho-2-dehydro-3-deoxy-D-arabino-heptonate + phosphate [RHEA:14717]
Step 6 of 7: 3-phosphoshikimate 1-carboxyvinyltransferase (EC 2.5.1.19); 3-dehydroquinate synthase (EC 4.2.3.4); 3-dehydroquinate dehydratase (EC 4.2.1.10); shikimate dehydrogenase (NADP(+)) (EC 1.1.1.25); shikimate kinase (EC 2.7.1.71). Genes: ARAM_004695 (A0A0F8XAV6)
  3-phosphoshikimate + phosphoenolpyruvate = 5-O-(1-carboxyvinyl)-3-phosphoshikimate + phosphate [RHEA:21256]
  7-phospho-2-dehydro-3-deoxy-D-arabino-heptonate = 3-dehydroquinate + phosphate [RHEA:21968]
  3-dehydroquinate = 3-dehydroshikimate + H2O [RHEA:21096]
  shikimate + NADP(+) = 3-dehydroshikimate + NADPH + H(+) [RHEA:17737]
  shikimate + ATP = 3-phosphoshikimate + ADP + H(+) [RHEA:13121]
Step 7 of 7: chorismate synthase (EC 4.2.3.5). Genes: ARAM_003730 (A0A0F8UXI2)
  5-O-(1-carboxyvinyl)-3-phosphoshikimate = chorismate + phosphate [RHEA:21020]

Pathway: chorismate biosynthesis (metabolic intermediate biosynthesis) in Aspergillus rambellii.
